MapMan bin: Amino acid metabolism > biosynthesis > pyruvate family > pyruvate-derived amino acids > ketol-acid reductoisomerase
Species: Tripterygium wilfordii
Database: MapMan bin assignment (PLAZA 5.0)
Identifier: 4.1.3.2.2
Parent bin: Amino acid metabolism > biosynthesis > pyruvate family > pyruvate-derived amino acids

Genes assigned to this bin (3):
- TWI23G1135
- TWI59G0600
- TWI59G0834
